Chorismate biosynthesis in Papaver somniferum

Class: Metabolic intermediate biosynthesis. Proteins placed by automatic annotation (unreviewed entries).

Sub-pathway: chorismate from D-erythrose 4-phosphate and phosphoenolpyruvate
Step 1 of 7: 3-deoxy-7-phosphoheptulonate synthase (EC 2.5.1.54). Genes: C5167_041046 (A0A4Y7IKY0), C5167_017533 (A0A4Y7INP5), C5167_008127 (A0A4Y7JV46)
  D-erythrose 4-phosphate + phosphoenolpyruvate + H2O = 7-phospho-2-dehydro-3-deoxy-D-arabino-heptonate + phosphate [RHEA:14717]
Step 5 of 7: shikimate kinase (EC 2.7.1.71). Genes: C5167_017659 (A0A4Y7IN48), C5167_014143 (A0A4Y7J4A7), C5167_008442 (A0A4Y7JUI8)
  shikimate + ATP = 3-phosphoshikimate + ADP + H(+) [RHEA:13121]
Step 6 of 7: 3-phosphoshikimate 1-carboxyvinyltransferase (EC 2.5.1.19). Genes: C5167_048782 (A0A4Y7KMY3), C5167_043093 (A0A4Y7L4P0), C5167_042697 (A0A4Y7L697), C5167_043086 (A0A4Y7L8J7)
  3-phosphoshikimate + phosphoenolpyruvate = 5-O-(1-carboxyvinyl)-3-phosphoshikimate + phosphate [RHEA:21256]
Step 7 of 7: chorismate synthase (EC 4.2.3.5). Genes: C5167_033532 (A0A4Y7KER4), C5167_001063 (A0A4Y7KXV9)
  5-O-(1-carboxyvinyl)-3-phosphoshikimate = chorismate + phosphate [RHEA:21020]

Not placed at a step:
Other members. Genes: C5167_036514 (A0A4Y7I7R6), C5167_034764 (A0A4Y7KDN1)
